D-ribose degradation in Dokdonella immobilis

Class: Carbohydrate metabolism. Proteins placed by automatic annotation (unreviewed entries).

Sub-pathway: D-ribose 5-phosphate from beta-D-ribopyranose
Step 2 of 2: ribokinase (EC 2.7.1.15). Genes: rbsK (SAMN05216289_102126, A0A1I4VI84)
  D-ribose + ATP = D-ribose 5-phosphate + ADP + H(+) [RHEA:13697]
